Organism: Actinidia chinensis
Source: MapMan bin assignment (PLAZA 5.0)

Genes assigned to this bin (2):
- Actinidia33766
- Actinidia27563

MapMan bin: Cytoskeleton organisation > microfilament network > myosin microfilament-based motor protein activities > class XI myosin
Identifier: 20.2.4.1
Parent bin: Cytoskeleton organisation > microfilament network > myosin microfilament-based motor protein activities
